MapMan bin: Nucleotide metabolism > pyrimidines > salvage pathway > uracil phosphoribosyltransferase (UPP)
Species: Vaccinium macrocarpon
Database: MapMan bin assignment (PLAZA 5.0)
Identifier: 6.2.2.2
Parent bin: Nucleotide metabolism > pyrimidines > salvage pathway

Genes assigned to this bin (1):
- vmacro08634
